Transport, extracellular in Marvinbryantia foexigens I 52 DSM 14469 (part 2 of 4)
Subsystem of AGORA2 Marvinbryantia foexigens I 52 DSM 14469, a genome-scale metabolic model of Marvinbryantia foexigens I 52 DSM 14469, version 2.01. It holds 446 reactions and 141 genes.
Reactions are grouped by the subsystem they have in other AGORA2 strains.

105. beta-glucuronidase reaction product export (Bis-(P-Hydroxyphenyl)-Pyridyl-2-Methane
   (Bis-(P-Hydroxyphenyl)-Pyridyl-2-Methane [cytoplasm] → (Bis-(P-Hydroxyphenyl)-Pyridyl-2-Methane [extracellular]

106. beta-glucuronidase reaction product export BILR 355
   BILR 355 [cytoplasm] → BILR 355 [extracellular]

107. Predicted glucuronide ABC transporter BILR M10
   ATP [cytoplasm] + BILR M10 [extracellular] + H2O [cytoplasm] → ADP [cytoplasm] + BILR M10 [cytoplasm] + H+ [cytoplasm] + phosphate [cytoplasm]
   Genes: 478749.5.3680_59.peg or 478749.5.3681_60.peg or 478749.5.3682_61.peg

108. Predicted glucuronide ABC transporter BILR M12
   ATP [cytoplasm] + BILR M12 [extracellular] + H2O [cytoplasm] → ADP [cytoplasm] + BILR M12 [cytoplasm] + H+ [cytoplasm] + phosphate [cytoplasm]
   Genes: 478749.5.3680_59.peg or 478749.5.3681_60.peg or 478749.5.3682_61.peg

109. beta-glucuronidase reaction product export BILR M14
   BILR M14 [cytoplasm] → BILR M14 [extracellular]

110. Predicted glucuronide ABC transporter BILR M15
   ATP [cytoplasm] + BILR M15 [extracellular] + H2O [cytoplasm] → ADP [cytoplasm] + BILR M15 [cytoplasm] + H+ [cytoplasm] + phosphate [cytoplasm]
   Genes: 478749.5.3680_59.peg or 478749.5.3681_60.peg or 478749.5.3682_61.peg

111. Predicted glucuronide ABC transporter BILR M16
   ATP [cytoplasm] + BILR M16 [extracellular] + H2O [cytoplasm] → ADP [cytoplasm] + BILR M16 [cytoplasm] + H+ [cytoplasm] + phosphate [cytoplasm]
   Genes: 478749.5.3680_59.peg or 478749.5.3681_60.peg or 478749.5.3682_61.peg

112. beta-glucuronidase reaction product export BILR M7
   BILR M7 [cytoplasm] → BILR M7 [extracellular]

113. Predicted glucuronide ABC transporter Bosentan Glucuronide
   ATP [cytoplasm] + Bosentan Glucuronide [extracellular] + H2O [cytoplasm] → ADP [cytoplasm] + Bosentan Glucuronide [cytoplasm] + H+ [cytoplasm] + phosphate [cytoplasm]
   Genes: 478749.5.3680_59.peg or 478749.5.3681_60.peg or 478749.5.3682_61.peg

114. beta-glucuronidase reaction product export Bosentan
   Bosentan [cytoplasm] → Bosentan [extracellular]

115. Predicted glucuronide ABC transporter Benzoic Acid Glucuronide
   ATP [cytoplasm] + Benzoic Acid Glucuronide [extracellular] + H2O [cytoplasm] → ADP [cytoplasm] + Benzoic Acid Glucuronide [cytoplasm] + H+ [cytoplasm] + phosphate [cytoplasm]
   Genes: 478749.5.3680_59.peg or 478749.5.3681_60.peg or 478749.5.3682_61.peg

116. beta-glucuronidase reaction product export Benzoate
   benzoate [cytoplasm] → benzoate [extracellular]

117. calcium transport via ABC system, EC 3.6.3, 3.6.3.8
   ATP [cytoplasm] + calcium(2+) [extracellular] + H2O [cytoplasm] → ADP [cytoplasm] + calcium(2+) [cytoplasm] + H+ [cytoplasm] + phosphate [cytoplasm]
   MetaNetX MNXR1035

118. Predicted glucuronide ABC transporter (in),S-carboxy ibuprofen glucuronide
   ATP [cytoplasm] + S-carboxy ibuprofen glucuronide [extracellular] + H2O [cytoplasm] → ADP [cytoplasm] + S-carboxy ibuprofen glucuronide [cytoplasm] + H+ [cytoplasm] + phosphate [cytoplasm]
   Genes: 478749.5.3680_59.peg or 478749.5.3681_60.peg or 478749.5.3682_61.peg

119. beta-glucuronidase reaction product export,S-carboxy ibuprofen
   S-carboxy ibuprofen [cytoplasm] → S-carboxy ibuprofen [extracellular]

120. Cob(1)alamin transport via ABC system, EC 3.6.3.33
   ATP [cytoplasm] + Cob(I)alamin [extracellular] + H2O [cytoplasm] → ADP [cytoplasm] + Cob(I)alamin [cytoplasm] + H+ [cytoplasm] + phosphate [cytoplasm]
   Genes: (478749.5.peg.106 and 478749.5.peg.107 and 478749.5.peg.108) or (478749.5.peg.106 and 478749.5.peg.2035 and 478749.5.peg.2036)
   MetaNetX MNXR81871

121. Cob(II)alamin transport via ABC system
   ATP [cytoplasm] + Cob(II)alamin [extracellular] + H2O [cytoplasm] → ADP [cytoplasm] + Cob(II)alamin [cytoplasm] + H+ [cytoplasm] + phosphate [cytoplasm]
   Genes: (478749.5.peg.106 and 478749.5.peg.107 and 478749.5.peg.108) or (478749.5.peg.106 and 478749.5.peg.2035 and 478749.5.peg.2036)
   MetaNetX MNXR79901

122. Predicted glucuronide ABC transporter Carbamazepine Glucuronide
   ATP [cytoplasm] + Carbamazepine Glucuronide [extracellular] + H2O [cytoplasm] → ADP [cytoplasm] + Carbamazepine Glucuronide [cytoplasm] + H+ [cytoplasm] + phosphate [cytoplasm]
   Genes: 478749.5.3680_59.peg or 478749.5.3681_60.peg or 478749.5.3682_61.peg

123. beta-glucuronidase reaction product export Carbamazepine
   Carbamazepine [cytoplasm] → Carbamazepine [extracellular]

124. cadmium transport out via ABC system, EC 3.6.3.3, 3.6.3.46
   ATP [cytoplasm] + Cadmium [cytoplasm] + H2O [cytoplasm] → ADP [cytoplasm] + Cadmium [extracellular] + H+ [cytoplasm] + phosphate [cytoplasm]
   Genes: (478749.5.peg.1073 and 478749.5.peg.4010) or 478749.5.peg.1403 or 478749.5.peg.2773 or 478749.5.peg.430
   MetaNetX MNXR19981

125. cadmium transport out via antiport, reversible
   Cadmium [cytoplasm] + H+ [extracellular] + potassium [extracellular] ⇌ Cadmium [extracellular] + H+ [cytoplasm] + potassium [cytoplasm]
   Genes: 478749.5.peg.1848
   MetaNetX MNXR79902

126. potassium transport via uniport reversible (facilitated diffusion)
   potassium [extracellular] ⇌ potassium [cytoplasm]
   MetaNetX MNXR3189

127. potassium proton antiporter irreversible
   H+ [extracellular] + potassium [cytoplasm] → H+ [cytoplasm] + potassium [extracellular]
   Genes: (478749.5.peg.1013 and 478749.5.peg.1014) or (478749.5.peg.1753 and 478749.5.peg.1754 and 478749.5.peg.1755) or (478749.5.peg.943 and 478749.5.peg.944)

128. H+/K+ Gastric/Non-Gastric P-ATPase And ABC ATPase, EC 3.6.3.10, 3.6.3.12
   ATP [cytoplasm] + H2O [cytoplasm] + potassium [extracellular] → ADP [cytoplasm] + H+ [extracellular] + potassium [cytoplasm] + phosphate [cytoplasm]
   Genes: 478749.5.peg.1009 and 478749.5.peg.1010 and 478749.5.peg.1011
   MetaNetX MNXR100657

129. Zinc transport out via antiport
   H+ [extracellular] + potassium [extracellular] + Zinc [cytoplasm] ⇌ H+ [cytoplasm] + potassium [cytoplasm] + Zinc [extracellular]
   Genes: 478749.5.peg.1848
   MetaNetX MNXR27629

130. Predicted glucuronide ABC transporter CD6168 Glucuronide
   ATP [cytoplasm] + CD6168 Glucuronide [extracellular] + H2O [cytoplasm] → ADP [cytoplasm] + CD6168 Glucuronide [cytoplasm] + H+ [cytoplasm] + phosphate [cytoplasm]
   Genes: 478749.5.3680_59.peg or 478749.5.3681_60.peg or 478749.5.3682_61.peg

131. beta-glucuronidase reaction product export CD6168
   CD6168 [cytoplasm] → CD6168 [extracellular]

132. Cellobiose transport via ATP transporter
   ATP [cytoplasm] + cellobiose [extracellular] + H2O [cytoplasm] → ADP [cytoplasm] + cellobiose [cytoplasm] + H+ [cytoplasm] + phosphate [cytoplasm]

133. L-cysteinylglycine transport via ABC system
   ATP [cytoplasm] + L-cysteinylglycine [extracellular] + H2O [cytoplasm] → ADP [cytoplasm] + L-cysteinylglycine [cytoplasm] + H+ [cytoplasm] + phosphate [cytoplasm]
   Genes: (478749.5.peg.1438 and 478749.5.peg.1439 and 478749.5.peg.1440 and 478749.5.peg.1441) or 478749.5.peg.1672 or (478749.5.peg.2736 and 478749.5.peg.2737 and 478749.5.peg.2738) or (478749.5.peg.2776 and 478749.5.peg.3801) or 478749.5.peg.3536 or (478749.5.peg.762 and 478749.5.peg.764 and 478749.5.peg.765 and 478749.5.peg.766) or (478749.5.peg.834 and 478749.5.peg.835)
   MetaNetX MNXR1130

134. Predicted glucuronide ABC transporter Chloramphenicol 3-Glucuronide
   ATP [cytoplasm] + Chloramphenicol 3-Glucuronide [extracellular] + H2O [cytoplasm] → ADP [cytoplasm] + Chloramphenicol 3-Glucuronide [cytoplasm] + H+ [cytoplasm] + phosphate [cytoplasm]
   Genes: 478749.5.3680_59.peg or 478749.5.3681_60.peg or 478749.5.3682_61.peg

135. Predicted glucuronide ABC transporter Carboxycelecoxib Glucuronide
   ATP [cytoplasm] + Carboxycelecoxib Glucuronide [extracellular] + H2O [cytoplasm] → ADP [cytoplasm] + Carboxycelecoxib Glucuronide [cytoplasm] + H+ [cytoplasm] + phosphate [cytoplasm]
   Genes: 478749.5.3680_59.peg or 478749.5.3681_60.peg or 478749.5.3682_61.peg

136. beta-glucuronidase reaction product export Carboxycelecoxib
   Carboxycelecoxib [cytoplasm] → Carboxycelecoxib [extracellular]

137. Predicted glucuronide ABC transporter Celecoxib Glucuronide
   ATP [cytoplasm] + Celecoxib Glucuronide [extracellular] + H2O [cytoplasm] → ADP [cytoplasm] + Celecoxib Glucuronide [cytoplasm] + H+ [cytoplasm] + phosphate [cytoplasm]
   Genes: 478749.5.3680_59.peg or 478749.5.3681_60.peg or 478749.5.3682_61.peg

138. beta-glucuronidase reaction product export Celecoxib
   Celecoxib [cytoplasm] → Celecoxib [extracellular]

139. beta-glucuronidase reaction product export Clopidogrel Carboxylic Acid
   Clopidogrel Carboxylic Acid [cytoplasm] → Clopidogrel Carboxylic Acid [extracellular]

140. Predicted glucuronide ABC transporter Clopidogrel Acyl-Beta-D-Glucuronide
   ATP [cytoplasm] + Clopidogrel Acyl-Beta-D-Glucuronide [extracellular] + H2O [cytoplasm] → ADP [cytoplasm] + Clopidogrel Acyl-Beta-D-Glucuronide [cytoplasm] + H+ [cytoplasm] + phosphate [cytoplasm]
   Genes: 478749.5.3680_59.peg or 478749.5.3681_60.peg or 478749.5.3682_61.peg

141. CO2 Transporter via Diffusion
   CO2 [extracellular] ⇌ CO2 [cytoplasm]
   MetaNetX MNXR96810

142. chromate transport out via proton antiport
   chromate [cytoplasm] + H+ [extracellular] ⇌ chromate [extracellular] + H+ [cytoplasm]
   Genes: 478749.5.peg.732
   MetaNetX MNXR79905

143. beta-glucuronidase reaction product export cerivastatin-M1
   cerivastatin-M1 [cytoplasm] → cerivastatin-M1 [extracellular]

144. beta-glucuronidase reaction product export cerivastatin-M23
   cerivastatin-M23 [cytoplasm] → cerivastatin-M23 [extracellular]

145. Predicted glucuronide ABC transporter cerivastatin-M1-glucuronide
   ATP [cytoplasm] + cerivastatin-M1-glucuronide [extracellular] + H2O [cytoplasm] → ADP [cytoplasm] + cerivastatin-M1-glucuronide [cytoplasm] + H+ [cytoplasm] + phosphate [cytoplasm]
   Genes: 478749.5.3680_59.peg or 478749.5.3681_60.peg or 478749.5.3682_61.peg

146. Predicted glucuronide ABC transporter cerivastatin-M23-glucuronide
   ATP [cytoplasm] + cerivastatin-M23-glucuronide [extracellular] + H2O [cytoplasm] → ADP [cytoplasm] + cerivastatin-M23-glucuronide [cytoplasm] + H+ [cytoplasm] + phosphate [cytoplasm]
   Genes: 478749.5.3680_59.peg or 478749.5.3681_60.peg or 478749.5.3682_61.peg

147. Cobalt transport via ABC system
   ATP [cytoplasm] + Co2+ [extracellular] + H2O [cytoplasm] → ADP [cytoplasm] + Co2+ [cytoplasm] + H+ [cytoplasm] + phosphate [cytoplasm]
   MetaNetX MNXR82019

148. Predicted glucuronide ABC transporter Deaminated Amiodarone Glucuronide (M14)
   ATP [cytoplasm] + Deaminated Amiodarone Glucuronide (M14) [extracellular] + H2O [cytoplasm] → ADP [cytoplasm] + Deaminated Amiodarone Glucuronide (M14) [cytoplasm] + H+ [cytoplasm] + phosphate [cytoplasm]
   Genes: 478749.5.3680_59.peg or 478749.5.3681_60.peg or 478749.5.3682_61.peg

149. beta-glucuronidase reaction product export Deaminated Amiodarone (M5)
   Deaminated Amiodarone (M5) [cytoplasm] → Deaminated Amiodarone (M5) [extracellular]

150. D-Alanine Transport via Proton Symport
   D-alanine [extracellular] + H+ [extracellular] ⇌ D-alanine [cytoplasm] + H+ [cytoplasm]
   Genes: 478749.5.peg.2763
   MetaNetX MNXR97135

151. Predicted glucuronide ABC transporter Diclofenac Acyl Glucuronide
   ATP [cytoplasm] + Diclofenac Acyl Glucuronide [extracellular] + H2O [cytoplasm] → ADP [cytoplasm] + Diclofenac Acyl Glucuronide [cytoplasm] + H+ [cytoplasm] + phosphate [cytoplasm]
   Genes: 478749.5.3680_59.peg or 478749.5.3681_60.peg or 478749.5.3682_61.peg

152. beta-glucuronidase reaction product export Diclofenac
   Diclofenac [cytoplasm] → Diclofenac [extracellular]

153. Predicted glucuronide ABC transporter Di-N-Desethylamiodarone Glucuronide Conjugate (DDEA_Glc)
   ATP [cytoplasm] + Di-N-Desethylamiodarone Glucuronide Conjugate (DDEA_Glc) [extracellular] + H2O [cytoplasm] → ADP [cytoplasm] + Di-N-Desethylamiodarone Glucuronide Conjugate (DDEA_Glc) [cytoplasm] + H+ [cytoplasm] + phosphate [cytoplasm]
   Genes: 478749.5.3680_59.peg or 478749.5.3681_60.peg or 478749.5.3682_61.peg

154. beta-glucuronidase reaction product export Di-N-Desethylamiodarone (DDEA)
   Di-N-Desethylamiodarone (DDEA) [cytoplasm] → Di-N-Desethylamiodarone (DDEA) [extracellular]

155. Predicted glucuronide ABC transporter Desmethylastemozole Glucuronide
   ATP [cytoplasm] + Desmethylastemozole Glucuronide [extracellular] + H2O [cytoplasm] → ADP [cytoplasm] + Desmethylastemozole Glucuronide [cytoplasm] + H+ [cytoplasm] + phosphate [cytoplasm]
   Genes: 478749.5.3680_59.peg or 478749.5.3681_60.peg or 478749.5.3682_61.peg

156. beta-glucuronidase reaction product export Desmethylastemizole
   Desmethylastemizole [cytoplasm] → Desmethylastemizole [extracellular]

157. Dextrin uptake via ABC transporter
   ATP [cytoplasm] + Dextrin [extracellular] + H2O [cytoplasm] → ADP [cytoplasm] + Dextrin [cytoplasm] + H+ [cytoplasm] + phosphate [cytoplasm]

158. Gemcitabine (2,2-difluorodeoxycytidine) Purine nucleoside ABC transporter
   ATP [cytoplasm] + Gemcitabine [extracellular] + H2O [cytoplasm] → ADP [cytoplasm] + Gemcitabine [cytoplasm] + H+ [cytoplasm] + phosphate [cytoplasm]

159. 2,2-Difluorodeoxyuridine export
   2,2-Difluorodeoxyuridine [cytoplasm] → 2,2-Difluorodeoxyuridine [extracellular]

160. Predicted glucuronide ABC transporter Digoxin 16-Glucuronide
   ATP [cytoplasm] + Digoxin 16-Glucuronide [extracellular] + H2O [cytoplasm] → ADP [cytoplasm] + Digoxin 16-Glucuronide [cytoplasm] + H+ [cytoplasm] + phosphate [cytoplasm]
   Genes: 478749.5.3680_59.peg or 478749.5.3681_60.peg or 478749.5.3682_61.peg

161. beta-glucuronidase reaction product export Digoxin
   Digoxin [cytoplasm] → Digoxin [extracellular]

162. Predicted glucuronide ABC transporter Deleobuvir Glucuronide
   ATP [cytoplasm] + Deleobuvir Glucuronide [extracellular] + H2O [cytoplasm] → ADP [cytoplasm] + Deleobuvir Glucuronide [cytoplasm] + H+ [cytoplasm] + phosphate [cytoplasm]
   Genes: 478749.5.3680_59.peg or 478749.5.3681_60.peg or 478749.5.3682_61.peg

163. beta-glucuronidase reaction product export Deleobuvir
   Deleobuvir [cytoplasm] → Deleobuvir [extracellular]

164. beta-glucuronidase reaction product export 5-O-Desmethyl Donepezil
   5-O-Desmethyl Donepezil [cytoplasm] → 5-O-Desmethyl Donepezil [extracellular]

165. beta-glucuronidase reaction product export 6-O-Desmethyldonepezil
   6-O-Desmethyldonepezil [cytoplasm] → 6-O-Desmethyldonepezil [extracellular]

166. Predicted glucuronide ABC transporter Donepezil Metabolite M11
   ATP [cytoplasm] + Donepezil Metabolite M11 [extracellular] + H2O [cytoplasm] → ADP [cytoplasm] + Donepezil Metabolite M11 [cytoplasm] + H+ [cytoplasm] + phosphate [cytoplasm]
   Genes: 478749.5.3680_59.peg or 478749.5.3681_60.peg or 478749.5.3682_61.peg

167. Predicted glucuronide ABC transporter Donepezil Metabolite M12
   ATP [cytoplasm] + Donepezil Metabolite M12 [extracellular] + H2O [cytoplasm] → ADP [cytoplasm] + Donepezil Metabolite M12 [cytoplasm] + H+ [cytoplasm] + phosphate [cytoplasm]
   Genes: 478749.5.3680_59.peg or 478749.5.3681_60.peg or 478749.5.3682_61.peg

168. Predicted glucuronide ABC transporter Donepezil Metabolite M13
   ATP [cytoplasm] + Donepezil Metabolite M13 [extracellular] + H2O [cytoplasm] → ADP [cytoplasm] + Donepezil Metabolite M13 [cytoplasm] + H+ [cytoplasm] + phosphate [cytoplasm]
   Genes: 478749.5.3680_59.peg or 478749.5.3681_60.peg or 478749.5.3682_61.peg

169. Predicted glucuronide ABC transporter Donepezil Metabolite M14
   ATP [cytoplasm] + Donepezil Metabolite M14 [extracellular] + H2O [cytoplasm] → ADP [cytoplasm] + Donepezil Metabolite M14 [cytoplasm] + H+ [cytoplasm] + phosphate [cytoplasm]
   Genes: 478749.5.3680_59.peg or 478749.5.3681_60.peg or 478749.5.3682_61.peg

170. beta-glucuronidase reaction product export Donepezil Metabolite M9
   Donepezil Metabolite M9 [cytoplasm] → Donepezil Metabolite M9 [extracellular]

171. Predicted glucuronide ABC transporter Etravarine Dihydroxylated Glucuronide
   ATP [cytoplasm] + Etravarine Dihydroxylated Glucuronide [extracellular] + H2O [cytoplasm] → ADP [cytoplasm] + Etravarine Dihydroxylated Glucuronide [cytoplasm] + H+ [cytoplasm] + phosphate [cytoplasm]
   Genes: 478749.5.3680_59.peg or 478749.5.3681_60.peg or 478749.5.3682_61.peg

172. beta-glucuronidase reaction product export Etravarine Dihydroxylated (M4  M5  M6)
   Etravarine Dihydroxylated (M4, M5, M6) [cytoplasm] → Etravarine Dihydroxylated (M4, M5, M6) [extracellular]

173. Predicted glucuronide ABC transporter Dihydroxyvoriconazole Glucuronide
   ATP [cytoplasm] + Dihydroxyvoriconazole Glucuronide [extracellular] + H2O [cytoplasm] → ADP [cytoplasm] + Dihydroxyvoriconazole Glucuronide [cytoplasm] + H+ [cytoplasm] + phosphate [cytoplasm]
   Genes: 478749.5.3680_59.peg or 478749.5.3681_60.peg or 478749.5.3682_61.peg

174. beta-glucuronidase reaction product export Dihydroxyvoriconazole
   Dihydroxyvoriconazole [cytoplasm] → Dihydroxyvoriconazole [extracellular]

175. Deoxyribose transport via ABC system
   ATP [cytoplasm] + 2-deoxy-D-ribose [extracellular] + H2O [cytoplasm] → ADP [cytoplasm] + 2-deoxy-D-ribose [cytoplasm] + H+ [cytoplasm] + phosphate [cytoplasm]
   Genes: (478749.5.peg.1447 and 478749.5.peg.2041 and 478749.5.peg.2042) or (478749.5.peg.2662 and 478749.5.peg.2663 and 478749.5.peg.2664 and 478749.5.peg.2665) or (478749.5.peg.2793 and 478749.5.peg.3817 and 478749.5.peg.3818 and 478749.5.peg.3819) or (478749.5.peg.85 and 478749.5.peg.86 and 478749.5.peg.88)
   MetaNetX MNXR53371

176. Predicted glucuronide ABC transporter Dextrorphan O-Glucuronide
   ATP [cytoplasm] + Dextrorphan O-Glucuronide [extracellular] + H2O [cytoplasm] → ADP [cytoplasm] + Dextrorphan O-Glucuronide [cytoplasm] + H+ [cytoplasm] + phosphate [cytoplasm]
   Genes: 478749.5.3680_59.peg or 478749.5.3681_60.peg or 478749.5.3682_61.peg

177. beta-glucuronidase reaction product export Dextrorphan
   Dextrorphan [cytoplasm] → Dextrorphan [extracellular]

178. D-Lactate Transport via Proton Symport
   H+ [extracellular] + D-lactate [extracellular] ⇌ H+ [cytoplasm] + D-lactate [cytoplasm]
   MetaNetX MNXR97838

179. Predicted glucuronide ABC transporter Efavirenz Glucuronide
   ATP [cytoplasm] + Efavirenz Glucuronide [extracellular] + H2O [cytoplasm] → ADP [cytoplasm] + Efavirenz Glucuronide [cytoplasm] + H+ [cytoplasm] + phosphate [cytoplasm]
   Genes: 478749.5.3680_59.peg or 478749.5.3681_60.peg or 478749.5.3682_61.peg

180. beta-glucuronidase reaction product export Efavirenz
   Efavirenz [cytoplasm] → Efavirenz [extracellular]

181. Predicted glucuronide ABC transporter Eltrombopag Glucuronide (M2)
   ATP [cytoplasm] + Eltrombopag Glucuronide (M2) [extracellular] + H2O [cytoplasm] → ADP [cytoplasm] + Eltrombopag Glucuronide (M2) [cytoplasm] + H+ [cytoplasm] + phosphate [cytoplasm]
   Genes: 478749.5.3680_59.peg or 478749.5.3681_60.peg or 478749.5.3682_61.peg

182. Predicted glucuronide ABC transporter Eltrombopag M3 (Glucuronide Conjugate)
   ATP [cytoplasm] + Eltrombopag M3 (Glucuronide Conjugate) [extracellular] + H2O [cytoplasm] → ADP [cytoplasm] + Eltrombopag M3 (Glucuronide Conjugate) [cytoplasm] + H+ [cytoplasm] + phosphate [cytoplasm]
   Genes: 478749.5.3680_59.peg or 478749.5.3681_60.peg or 478749.5.3682_61.peg

183. Predicted glucuronide ABC transporter Eltrombopag M4 (Glucuronide Conjugate)
   ATP [cytoplasm] + Eltrombopag M4 (Glucuronide Conjugate) [extracellular] + H2O [cytoplasm] → ADP [cytoplasm] + Eltrombopag M4 (Glucuronide Conjugate) [cytoplasm] + H+ [cytoplasm] + phosphate [cytoplasm]
   Genes: 478749.5.3680_59.peg or 478749.5.3681_60.peg or 478749.5.3682_61.peg

184. beta-glucuronidase reaction product export Eltrombopag
   Eltrombopag [cytoplasm] → Eltrombopag [extracellular]

185. 17Beta-Estradiol 3-Glucosiduronic Acid Transport by ABCa8
   ATP [cytoplasm] + 17beta-estradiol 3-glucosiduronic acid [extracellular] + H2O [cytoplasm] → ADP [cytoplasm] + 17beta-estradiol 3-glucosiduronic acid [cytoplasm] + H+ [cytoplasm] + phosphate [cytoplasm]
   Genes: 478749.5.3680_59.peg or 478749.5.3681_60.peg or 478749.5.3682_61.peg

186. beta-glucuronidase reaction product export estradiol
   Estradiol c [cytoplasm] → Estradiol c [extracellular]

187. Predicted glucuronide ABC transporter estriol-16-glucuronide
   ATP [cytoplasm] + 16-Glucuronide-estriol [extracellular] + H2O [cytoplasm] → ADP [cytoplasm] + 16-Glucuronide-estriol [cytoplasm] + H+ [cytoplasm] + phosphate [cytoplasm]
   Genes: 478749.5.3680_59.peg or 478749.5.3681_60.peg or 478749.5.3682_61.peg

188. beta-glucuronidase reaction product export estriol
   Estriol c [cytoplasm] → Estriol c [extracellular]

189. Predicted glucuronide ABC transporter Estrone-3-glucuronide
   ATP [cytoplasm] + estrone 3-glucosiduronic acid [extracellular] + H2O [cytoplasm] → ADP [cytoplasm] + estrone 3-glucosiduronic acid [cytoplasm] + H+ [cytoplasm] + phosphate [cytoplasm]
   Genes: 478749.5.3680_59.peg or 478749.5.3681_60.peg or 478749.5.3682_61.peg

190. beta-glucuronidase reaction product export estrone
   Estrone cytosol [cytoplasm] → Estrone cytosol [extracellular]

191. Ethanolamine transport in via proton symport
   Ethanolamine [extracellular] + H+ [extracellular] → Ethanolamine [cytoplasm] + H+ [cytoplasm]
   Genes: 478749.5.peg.1921
   MetaNetX MNXR1925

192. ethanol reversible transport via proton symport
   Ethanol [extracellular] + H+ [extracellular] ⇌ Ethanol [cytoplasm] + H+ [cytoplasm]

193. Predicted glucuronide ABC transporter Ezetimibe Glucuronide
   ATP [cytoplasm] + Ezetimibe Glucuronide [extracellular] + H2O [cytoplasm] → ADP [cytoplasm] + Ezetimibe Glucuronide [cytoplasm] + H+ [cytoplasm] + phosphate [cytoplasm]
   Genes: 478749.5.3680_59.peg or 478749.5.3681_60.peg or 478749.5.3682_61.peg

194. beta-glucuronidase reaction product export Ezetimibe
   Ezetimibe [cytoplasm] → Ezetimibe [extracellular]

195. iron (II) transport via ABC system
   ATP [cytoplasm] + Fe2+ [extracellular] + H2O [cytoplasm] → ADP [cytoplasm] + Fe2+ [cytoplasm] + H+ [cytoplasm] + phosphate [cytoplasm]
   Genes: 478749.5.peg.1452 or 478749.5.peg.1746 or 478749.5.peg.2986 or 478749.5.peg.537
   MetaNetX MNXR2211

196. iron (III) transport via ABC system, EC 3.6.3.30
   ATP [cytoplasm] + Fe3+ [extracellular] + H2O [cytoplasm] → ADP [cytoplasm] + Fe3+ [cytoplasm] + H+ [cytoplasm] + phosphate [cytoplasm]
   MetaNetX MNXR2227

197. Ferrichrome transport via ABC module
   ATP [cytoplasm] + Ferrichrome [extracellular] + H2O [cytoplasm] → ADP [cytoplasm] + Ferrichrome [cytoplasm] + H+ [cytoplasm] + phosphate [cytoplasm]
   Genes: 478749.5.peg.3368 and 478749.5.peg.3370 and 478749.5.peg.3371
   MetaNetX MNXR2233

198. Folate Transport by ABCa11
   ATP [cytoplasm] + Folate [cytoplasm] + H2O [cytoplasm] → ADP [cytoplasm] + Folate [extracellular] + H+ [cytoplasm] + phosphate [cytoplasm]
   Genes: 478749.5.3904_25.peg

199. formate transport in via proton symport
   Formate [extracellular] + H+ [extracellular] ⇌ Formate [cytoplasm] + H+ [cytoplasm]
   Genes: 478749.5.peg.2172
   MetaNetX MNXR2278

200. D-fructose transport in via proton symport reversible
   D-Fructose [extracellular] + H+ [extracellular] ⇌ D-Fructose [cytoplasm] + H+ [cytoplasm]

201. fumarate reversible transport via symport
   Fumarate [extracellular] + H+ [extracellular] ⇌ Fumarate [cytoplasm] + H+ [cytoplasm]
   Genes: (478749.5.peg.2692 and 478749.5.peg.3719) or 478749.5.peg.589
   MetaNetX MNXR2345

202. Predicted glucuronide ABC transporter fluvstatin-glucuronide
   ATP [cytoplasm] + fluvstatin-glucuronide [extracellular] + H2O [cytoplasm] → ADP [cytoplasm] + fluvstatin-glucuronide [cytoplasm] + H+ [cytoplasm] + phosphate [cytoplasm]
   Genes: 478749.5.3680_59.peg or 478749.5.3681_60.peg or 478749.5.3682_61.peg

203. Predicted glucuronide ABC transporter des-isopropyl-dihydro-fluvastatin-tetranor-glucuronide
   ATP [cytoplasm] + des-isopropyl-dihydro-fluvastatin-tetranor-glucuronide [extracellular] + H2O [cytoplasm] → ADP [cytoplasm] + des-isopropyl-dihydro-fluvastatin-tetranor-glucuronide [cytoplasm] + H+ [cytoplasm] + phosphate [cytoplasm]
   Genes: 478749.5.3680_59.peg or 478749.5.3681_60.peg or 478749.5.3682_61.peg

204. beta-glucuronidase reaction product export des-isopropyl-dihydro-fluvastatin-tetranor
   des-isopropyl-dihydro-fluvastatin-tetranor [cytoplasm] → des-isopropyl-dihydro-fluvastatin-tetranor [extracellular]

205. beta-glucuronidase reaction product export fluvastatin
   fluvastatin [cytoplasm] → fluvastatin [extracellular]

206. galacturonate transport in via proton symport
   D-Galacturonate [cytoplasm] + H+ [cytoplasm] ⇌ D-Galacturonate [extracellular] + H+ [extracellular]
   MetaNetX MNXR93934

207. D-galactose transport via ABC system, EC 3.6.3.17
   ATP [cytoplasm] + D-Galactose [extracellular] + H2O [cytoplasm] → ADP [cytoplasm] + D-Galactose [cytoplasm] + H+ [cytoplasm] + phosphate [cytoplasm]
   Genes: 478749.5.peg.1638 and 478749.5.peg.1639 and 478749.5.peg.2753 and 478749.5.peg.744
   MetaNetX MNXR50923

208. Galactose Transport (Uniport)
   D-Galactose [extracellular] ⇌ D-Galactose [cytoplasm]
   Genes: 478749.5.1973_11.peg
   MetaNetX MNXR100025

209. Predicted glucuronide ABC transporter glucuronide-conjugate of 3-methoxy-acetaminophen
   ATP [cytoplasm] + glucuronide-conjugate of 3-methoxy-acetaminophen [extracellular] + H2O [cytoplasm] → ADP [cytoplasm] + glucuronide-conjugate of 3-methoxy-acetaminophen [cytoplasm] + H+ [cytoplasm] + phosphate [cytoplasm]
   Genes: 478749.5.3680_59.peg or 478749.5.3681_60.peg or 478749.5.3682_61.peg

210. glucuronate transport in via proton symport
   D-glucuronate [extracellular] + H+ [extracellular] ⇌ D-glucuronate [cytoplasm] + H+ [cytoplasm]
   MetaNetX MNXR2684

211. D-glucose transport via ABC system, EC 3.6.3.17
   ATP [cytoplasm] + D-glucose [extracellular] + H2O [cytoplasm] → ADP [cytoplasm] + D-glucose [cytoplasm] + H+ [cytoplasm] + phosphate [cytoplasm]
   Genes: (478749.5.peg.133 and 478749.5.peg.3270 and 478749.5.peg.3972 and 478749.5.peg.584 and 478749.5.peg.585 and 478749.5.peg.76 and 478749.5.peg.77 and 478749.5.peg.78) or (478749.5.peg.133 and 478749.5.peg.677 and 478749.5.peg.78) or (478749.5.peg.584 and 478749.5.peg.585) or (478749.5.peg.585 and 478749.5.peg.677 and 478749.5.peg.76 and 478749.5.peg.77 and 478749.5.peg.78) or (478749.5.peg.677 and 478749.5.peg.77 and 478749.5.peg.78)
   MetaNetX MNXR93922

212. D-glucose transport via PEP:Pyr PTS
   D-glucose [extracellular] + Phosphoenolpyruvate [cytoplasm] → D-Glucose 6-phosphate [cytoplasm] + Pyruvate [cytoplasm]
   Genes: 478749.5.peg.530
   MetaNetX MNXR93928

213. L-glutamine transport via ABC system, EC 3.6.3.21
   ATP [cytoplasm] + L-glutamine [extracellular] + H2O [cytoplasm] → ADP [cytoplasm] + L-glutamine [cytoplasm] + H+ [cytoplasm] + phosphate [cytoplasm]
   Genes: 478749.5.4083_25.peg or 478749.5.4084_25.peg
   MetaNetX MNXR2704

214. Predicted glucuronide ABC transporter Galantamine Glucuronide
   ATP [cytoplasm] + Galantamine Glucuronide [extracellular] + H2O [cytoplasm] → ADP [cytoplasm] + Galantamine Glucuronide [cytoplasm] + H+ [cytoplasm] + phosphate [cytoplasm]
   Genes: 478749.5.3680_59.peg or 478749.5.3681_60.peg or 478749.5.3682_61.peg

215. beta-glucuronidase reaction product export Galantamine
   Galantamine [cytoplasm] → Galantamine [extracellular]

216. Glycyl-L-asparagine transport via ABC system
   ATP [cytoplasm] + Glycyl-L-asparagine [extracellular] + H2O [cytoplasm] → ADP [cytoplasm] + Glycyl-L-asparagine [cytoplasm] + H+ [cytoplasm] + phosphate [cytoplasm]
   Genes: (478749.5.peg.1438 and 478749.5.peg.1439 and 478749.5.peg.1440 and 478749.5.peg.1441) or 478749.5.peg.1672 or (478749.5.peg.2736 and 478749.5.peg.2737 and 478749.5.peg.2738) or (478749.5.peg.2776 and 478749.5.peg.3801) or 478749.5.peg.3536 or (478749.5.peg.762 and 478749.5.peg.764 and 478749.5.peg.765 and 478749.5.peg.766) or (478749.5.peg.834 and 478749.5.peg.835)
   MetaNetX MNXR66738

217. Glycyl-L-aspartate transport via ABC system
   ATP [cytoplasm] + Glycyl-L-aspartate [extracellular] + H2O [cytoplasm] → ADP [cytoplasm] + Glycyl-L-aspartate [cytoplasm] + H+ [cytoplasm] + phosphate [cytoplasm]
   Genes: (478749.5.peg.1438 and 478749.5.peg.1439 and 478749.5.peg.1440 and 478749.5.peg.1441) or 478749.5.peg.1672 or (478749.5.peg.2736 and 478749.5.peg.2737 and 478749.5.peg.2738) or (478749.5.peg.2776 and 478749.5.peg.3801) or 478749.5.peg.3536 or (478749.5.peg.762 and 478749.5.peg.764 and 478749.5.peg.765 and 478749.5.peg.766) or (478749.5.peg.834 and 478749.5.peg.835)
   MetaNetX MNXR66732

218. sn-Glycerol 3-phosphate transport via ABC system, EC 3.6.3.20
   ATP [cytoplasm] + Glycerol 3-phosphate [extracellular] + H2O [cytoplasm] → ADP [cytoplasm] + Glycerol 3-phosphate [cytoplasm] + H+ [cytoplasm] + phosphate [cytoplasm]
   Genes: 478749.5.peg.3257
   MetaNetX MNXR2750

219. Gly-Cys ABC transporter
   ATP [cytoplasm] + Gly-Cys [extracellular] + H2O [cytoplasm] → ADP [cytoplasm] + Gly-Cys [cytoplasm] + H+ [cytoplasm] + phosphate [cytoplasm]
   Genes: (478749.5.peg.1438 and 478749.5.peg.1439 and 478749.5.peg.1440 and 478749.5.peg.1441) or 478749.5.peg.1672 or (478749.5.peg.2736 and 478749.5.peg.2737 and 478749.5.peg.2738) or (478749.5.peg.2776 and 478749.5.peg.3801) or 478749.5.peg.3536 or (478749.5.peg.762 and 478749.5.peg.764 and 478749.5.peg.765 and 478749.5.peg.766) or (478749.5.peg.834 and 478749.5.peg.835)
   MetaNetX MNXR29608

220. Glycyl-L-glutamine transport via ABC system
   ATP [cytoplasm] + Glycyl-L-glutamine [extracellular] + H2O [cytoplasm] → ADP [cytoplasm] + Glycyl-L-glutamine [cytoplasm] + H+ [cytoplasm] + phosphate [cytoplasm]
   Genes: (478749.5.peg.1438 and 478749.5.peg.1439 and 478749.5.peg.1440 and 478749.5.peg.1441) or 478749.5.peg.1672 or (478749.5.peg.2736 and 478749.5.peg.2737 and 478749.5.peg.2738) or (478749.5.peg.2776 and 478749.5.peg.3801) or 478749.5.peg.3536 or (478749.5.peg.762 and 478749.5.peg.764 and 478749.5.peg.765 and 478749.5.peg.766) or (478749.5.peg.834 and 478749.5.peg.835)
   MetaNetX MNXR66739